Pantothenate and CoA biosynthesis - Pseudoblastomonas flavescens
KEGG pathway aflv00770
Organism: Pseudoblastomonas flavescens (Prokaryotes > Bacteria > Alphaproteobacteria > Pseudoblastomonas)
Derived from the reference map by orthology, which does not show that the pathway is active here.
Class: Metabolism > Metabolism of cofactors and vitamins

Coenzyme A biosynthesis, pantothenate => CoA (module M00120, complete in this genome)
1. Pantothenate => D-4'-Phosphopantothenate. ATP + Pantothenate <=> ADP + D-4'-Phosphopantothenate (R03018, EC 2.7.1.33). Catalysed by type III pantothenate kinase: QQW98_11035.
2. D-4'-Phosphopantothenate => (R)-4'-Phosphopantothenoyl-L-cysteine. CTP + D-4'-Phosphopantothenate + L-Cysteine <=> CMP + Diphosphate + (R)-4'-Phosphopantothenoyl-L-cysteine (R04231, EC 6.3.2.5). Catalysed by phosphopantothenoylcysteine decarboxylase / phosphopantothenate---cysteine ligase: QQW98_07185.
3. (R)-4'-Phosphopantothenoyl-L-cysteine => Pantetheine 4'-phosphate. (R)-4'-Phosphopantothenoyl-L-cysteine <=> Pantetheine 4'-phosphate + CO2 (R03269, EC 4.1.1.36). Catalysed by phosphopantothenoylcysteine decarboxylase / phosphopantothenate---cysteine ligase: QQW98_07185.
4. Pantetheine 4'-phosphate <=> Dephospho-CoA. ATP + Pantetheine 4'-phosphate <=> Diphosphate + Dephospho-CoA (R03035, EC 2.7.7.3). Catalysed by pantetheine-phosphate adenylyltransferase: coaD (QQW98_12185).
5. Dephospho-CoA => CoA. ATP + Dephospho-CoA <=> ADP + CoA (R00130, EC 2.7.1.24). Catalysed by dephospho-CoA kinase: coaE (QQW98_05075).

Pantothenate biosynthesis, valine/L-aspartate => pantothenate (module M00119, partly present)
1. L-Valine <=> 3-Methyl-2-oxobutanoic acid. L-Valine + 2-Oxoglutarate <=> 3-Methyl-2-oxobutanoic acid + L-Glutamate (R01214, EC 2.6.1.42). Catalysed by branched-chain amino acid aminotransferase: QQW98_00920, QQW98_11510.
2. 3-Methyl-2-oxobutanoic acid => 2-Dehydropantoate. 5,10-Methylenetetrahydrofolate + 3-Methyl-2-oxobutanoic acid + H2O <=> Tetrahydrofolate + 2-Dehydropantoate (R01226, EC 2.1.2.11). Catalysed by 3-methyl-2-oxobutanoate hydroxymethyltransferase: panB (QQW98_12400).
3. 2-Dehydropantoate <=> (R)-Pantoate. Reaction R02472. No gene is listed for this step.
4. New starting compound: L-Aspartate => beta-Alanine. Reaction R00489. No gene is listed for this step.
5. (R)-Pantoate + beta-Alanine => Pantothenate. ATP + (R)-Pantoate + beta-Alanine <=> AMP + Diphosphate + Pantothenate (R02473, EC 6.3.2.1). Catalysed by pantoate--beta-alanine ligase: panC (QQW98_04505).

Further reactions
  Pantetheine 4'-phosphate <=> Dephospho-CoA. Dephospho-CoA + H2O <=> Pantetheine 4'-phosphate + AMP (R03036, EC 3.6.1.9). Catalysed by nucleoside triphosphate diphosphatase: mazG (QQW98_11320).
  CoA + Apo-[acyl-carrier protein] => Acyl-carrier protein + Adenosine 3',5'-bisphosphate. CoA + Apo-[acyl-carrier protein] <=> Adenosine 3',5'-bisphosphate + Acyl-carrier protein (R01625, EC 2.7.8.7). Catalysed by holo-[acyl-carrier protein] synthase: acpS (QQW98_09620).
  Pyruvate => (S)-2-Acetolactate. (S)-2-Acetolactate + CO2 <=> 2 Pyruvate (R00226, EC 2.2.1.6). Catalysed by acetolactate synthase I/II/III large subunit: QQW98_09065, ilvG (QQW98_11365), QQW98_13345; acetolactate synthase I/III small subunit: QQW98_11360.
  (S)-2-Acetolactate => (R)-2,3-Dihydroxy-3-methylbutanoate. (R)-2,3-Dihydroxy-3-methylbutanoate + NADP+ <=> (S)-2-Acetolactate + NADPH + H+ (R04439, EC 1.1.1.86). Catalysed by ketol-acid reductoisomerase: ilvC (QQW98_11370), ilvC (QQW98_12235).
  (R)-2,3-Dihydroxy-3-methylbutanoate => 3-Methyl-2-oxobutanoic acid. (R)-2,3-Dihydroxy-3-methylbutanoate <=> 3-Methyl-2-oxobutanoic acid + H2O (R04441, EC 4.2.1.9). Catalysed by dihydroxy-acid dehydratase: ilvD (QQW98_11375).
  Pantetheine => Pantetheine 4'-phosphate. ATP + Pantetheine <=> ADP + Pantetheine 4'-phosphate (R02971, EC 2.7.1.33). Catalysed by type III pantothenate kinase: QQW98_11035.
  N-((R)-Pantothenoyl)-L-cysteine => (R)-4'-Phosphopantothenoyl-L-cysteine. ATP + N-((R)-Pantothenoyl)-L-cysteine <=> ADP + (R)-4'-Phosphopantothenoyl-L-cysteine (R04391, EC 2.7.1.33). Catalysed by type III pantothenate kinase: QQW98_11035.

Modules complete in this genome
  Valine/isoleucine biosynthesis, pyruvate => valine / 2-oxobutanoate => isoleucine (M00019)
  Coenzyme A biosynthesis, pantothenate => CoA (M00120)
